# Bacillus tequilensis EA-CB0015

Carbohydrate-active enzymes of this genome, by CAZy family (locus or protein name [GenBank protein]).
Taxonomy ID: 227866
Lineage: cellular organisms; Bacteria; Bacillati; Bacillota; Bacilli; Caryophanales; Bacillaceae; Bacillus; Bacillus subtilis group
Glycoside Hydrolases (GH) in 41 proteins; GlycosylTransferases (GT) in 45 proteins; Polysaccharide Lyases (PL) in 3 proteins; Carbohydrate Esterases (CE) in 8 proteins; Carbohydrate-Binding Modules (CBM) in 22 proteins

GH1
  G4P54_20175 (BglH) [QIW81937.1]
  G4P54_03190 [QIW78891.1]
GH3
  G4P54_01060 [QIW78533.1]
GH4
  G4P54_19845 [QIW81879.1]
  G4P54_04305 [QIW79085.1]
  G4P54_15355 [QIW81081.1]
GH5+CBM3
  G4P54_10325 [QIW80171.1]
GH11
  G4P54_10805 (XynA) [QIW80253.1]
GH13
  G4P54_01630 [QIW78631.1]
  G4P54_15960 [QIW81168.1]
  G4P54_04080 (TreC) [QIW79043.1]
  G4P54_17755 [QIW81492.1]
GH13+CBM26
  G4P54_01730 [QIW78650.1]
GH16
  G4P54_02870 [QIW78838.1]
GH18
  G4P54_17480 [QIW81444.1]
GH23
  G4P54_06090 [QIW82158.1]
  G4P54_09190 [QIW79965.1]
  G4P54_10995 [QIW80280.1]
GH30
  G4P54_10365 [QIW82199.1]
GH32
  G4P54_17700 [QIW81483.1]
  G4P54_19570 [QIW81829.1]
GH32+CBM66
  G4P54_13770 [QIW80780.1]
GH42
  G4P54_17545 (GanA) [QIW81457.1]
GH43
  G4P54_14685 (AbnA) [QIW80955.1]
GH43+CBM6
  G4P54_10370 [QIW80179.1]
GH43+CBM91
  G4P54_10050 [QIW80122.1]
GH46
  G4P54_13750 [QIW80777.1]
GH51
  G4P54_14525 [QIW80925.1]
  G4P54_14640 [QIW82245.1]
GH53
  G4P54_17540 [QIW81456.1]
GH65
  G4P54_17760 [QIW82283.1]
GH68
  G4P54_17695 (SacB) [QIW81482.1]
GH73
  G4P54_18390 [QIW81607.1]
  G4P54_15875 (LytG) [QIW81155.1]
GH126
  G4P54_02335 [QIW78759.1]
GH171
  G4P54_01055 [QIW78532.1]
GT1
  G4P54_03140 [QIW78882.1]
  G4P54_06460 [QIW79458.1]
  G4P54_11155 [QIW80311.1]
GT2
  G4P54_19540 [QIW81823.1]
  G4P54_04495 [QIW79122.1]
  G4P54_18350 [QIW81600.1]
  G4P54_18265 [QIW81585.1]
  G4P54_03855 [QIW79001.1]
  G4P54_10340 [QIW80174.1]
  G4P54_17635 (EpsE) [QIW81473.1]
  G4P54_02350 [QIW78761.1]
  G4P54_06920 [QIW79539.1]
  G4P54_19505 [QIW81817.1]
  G4P54_07020 [QIW79558.1]
  G4P54_11340 [QIW80347.1]
  G4P54_17620 [QIW81470.1]
  G4P54_10345 [QIW80175.1]
  G4P54_17610 [QIW81468.1]
  G4P54_18355 [QIW81601.1]
GT4
  G4P54_17640 [QIW81474.1]
  G4P54_11770 (BshA) [QIW80423.1]
  G4P54_15635 [QIW81133.1]
  G4P54_18260 [QIW82286.1]
  G4P54_15650 (CotsA) [QIW81136.1]
  G4P54_18325 [QIW81596.1]
  G4P54_13040 [QIW80657.1]
  G4P54_18285 [QIW81589.1]
  G4P54_17630 [QIW81472.1]
GT5
  G4P54_15670 (GlgA) [QIW81140.1]
GT8
  G4P54_19770 [QIW81865.1]
GT26
  G4P54_18360 [QIW81602.1]
GT28
  G4P54_07965 (MurG) [QIW79737.1]
  G4P54_11495 [QIW80374.1]
GT35
  G4P54_15665 [QIW81139.1]
GT51
  G4P54_16075 [QIW81190.1]
  G4P54_05370 [QIW79259.1]
  G4P54_19340 [QIW81786.1]
  G4P54_11700 [QIW80410.1]
GT119
  G4P54_19610 [QIW81836.1]
  G4P54_07960 (SpovE) [QIW79736.1]
  G4P54_07780 (FtsW) [QIW79701.1]
GT122
  G4P54_17625 (EpsG) [QIW81471.1]
GTnc
  G4P54_03860 [QIW82133.1]
  G4P54_03850 [QIW79000.1]
  G4P54_18825 (PseG) [QIW81686.1]
PL1
  G4P54_03965 [QIW79021.1]
  G4P54_10705 [QIW80233.1]
PL9
  G4P54_18745 [QIW81674.1]
CE4
  G4P54_08710 [QIW79882.1]
  G4P54_00935 (PdaB) [QIW78526.1]
  G4P54_06400 [QIW79446.1]
  G4P54_05135 [QIW79218.1]
  G4P54_04160 (PdaA) [QIW79059.1]
CE7
  G4P54_01800 [QIW78662.1]
CE9
  G4P54_17995 (NagA) [QIW81535.1]
CE14
  G4P54_11775 (Bshb1) [QIW80424.1]
CBM34+GH13
  G4P54_17785 [QIW81497.1]
CBM48+GH13
  G4P54_15685 (GlgB) [QIW81143.1]
CBM50
  G4P54_14180 (SafA) [QIW80860.1]
  G4P54_12050 [QIW80477.1]
  G4P54_06540 [QIW79472.1]
  G4P54_06680 [QIW79497.1]
  G4P54_14325 [QIW80886.1]
  G4P54_06740 [QIW79507.1]
CBM50+CBM50
  G4P54_11040 [QIW80289.1]
CBM50+CBM50+CBM50
  G4P54_05015 [QIW79196.1]
CBM50+CBM50+CBM50+CBM50
  G4P54_11150 [QIW80310.1]
CBM50+CBM50+CBM50+CBM50+CBM50
  G4P54_04990 [QIW79191.1]
CBM50+CBM50+GH18
  G4P54_03135 [QIW78881.1]
  G4P54_00110 [QIW78390.1]
CBM63
  G4P54_10695 [QIW80231.1]
CBM68+CBM48+GH13
  G4P54_15255 (PulA) [QIW81062.1]